Organism: Daucus carota
Source: MapMan bin assignment (PLAZA 5.0)

Genes assigned to this bin (1):
- DCAR_021233

MapMan bin: Protein biosynthesis > organelle machinery > mitochondrial ribosome > large ribosomal subunit proteome > component mtRPL11
Identifier: 17.7.1.1.11
Parent bin: Protein biosynthesis > organelle machinery > mitochondrial ribosome > large ribosomal subunit proteome
